Asparagine biosynthesis in Chromobacterium violaceum ATCC 12472

Genome GCF_000007705.1 (Betaproteobacteria); 1 of 2 orthologous groups present.

- AsnB, Asparagine synthetase B (glutamine-hydrolyzing) (COG0367; EC 6.3.5.4): CV_RS03910 (WP_011134352.1, 618 aa), CV_RS08400 (WP_011135265.1, 616 aa), CV_RS19615 (WP_011137506.1, 662 aa)
Not found in this genome: AsnA (COG2502)
